# Protein homeostasis > proteolysis > serine-type peptidase activities > S8-class protease (subtilisin) families > protease (SBT6.2)

Organism: Physcomitrium patens
Source: MapMan bin assignment (MapMan store resource 542)

Genes assigned to this bin (2):
- pp3c7_23000v3.1
- pp3c2_32420v3.1

Identifier: 19.4.2.1.7
Parent bin: Protein homeostasis > proteolysis > serine-type peptidase activities > S8-class protease (subtilisin) families
